Reactions with no subsystem in Hymenobacter coccineus CCM 8649
Subsystem of EMBL GEMs Hymenobacter coccineus CCM 8649, a genome-scale metabolic model of Hymenobacter coccineus CCM 8649. It holds 12 reactions and 8 genes.

- L-Glutamate + Mercaptopyruvate → 2-Oxoglutarate + L-Cysteine in the cytosol. Cysteine transaminase irreversible (EC 2.6.1.3), no gene assigned.
- 0.000215957 10-Formyltetrahydrofolate + 0.497466 L-Alanine + 0.000215957 S-Adenosyl-L-methionine + 0.286451 L-Arginine + 0.233442 L-Asparagine + 0.233442 L-Aspartate + 52.4155 ATP + 0.00504062 Calcium + 0.00504062 Chloride + 0.000557809 CoA + 9.68419e-05 Co2+ + 0.129292 CTP + 0.000686609 Cu2+ + 0.0886878 L-Cysteine + 0.0253397 DATP + 0.0261638 DCTP + 0.0261638 DGTP + 0.0253397 DTTP + 0.000215957 FAD + 0.00650293 Fe2+ + 0.00756142 Fe3+ + 0.254849 L-Glutamine + 0.254849 L-Glutamate + 0.59329 Glycine + 0.208303 GTP + 47.0666 H2O + 0.0917461 L-Histidine + 0.281354 L-Isoleucine + 0.189029 Potassium + 0.436303 L-Leucine + 0.332324 L-Lysine + 0.148832 L-Methionine + 0.00840103 Magnesium + 0.000215957 5,10-Methylenetetrahydrofolate + 0.000669178 Mn2+ + 9.68419e-05 Menaquinol 8 + 0.00177318 NAD+ + 0.000432883 NADP+ + 0.179414 L-Phenylalanine + 0.214074 L-Proline + 0.000215957 Pyridoxal 5'-phosphate + 0.000215957 Riboflavin + 0.208977 L-Serine + 0.004201 Sulfate + 0.000215957 5,6,7,8-Tetrahydrofolate + 0.000215957 Thiamine diphosphate + 0.245675 L-Threonine + 0.0550478 L-Tryptophan + 0.133541 L-Tyrosine + 0.0968419 Undecaprenyl-diphospho-N-acetylmuramoyl-(N-acetylglucosamine)-L-ala-D-glu-meso-2,6-diaminopimeloyl-D-ala-D-ala + 0.139553 UTP + 0.409798 L-Valine + 0.000330231 Zinc → 52.2462 ADP + 52.2462 H+ + 52.242 Phosphate + 0.749462 Diphosphate in the cytosol. Biomass reaction, no gene assigned.
- L-Homocysteine + L-Serine → H2O + L Cystathionine in the cytosol. Cystathionine b synthase, no gene assigned.
- H2O + L Cystathionine → 2-Oxobutanoate + L-Cysteine + Ammonium in the cytosol. Cystathionine g lyase, encoded by WP_070744840.1.
- (S)-3-Hydroxydodecanoyl-CoA ⇌ H2O + Trans Dodec 2 enoyl CoA in the cytosol. 3 hydroxyacyl CoA dehydratase  3 hydroxydodecanoyl CoA, no gene assigned.
- Oxidized glutathione + 2 H2O ⇌ 2 Reduced glutathione + Hydrogen peroxide in the extracellular space. Glutathione peroxidase, encoded by WP_070746566.1.
- Acetoacetyl-CoA + H+ + NADH ⇌ NAD+ + S 3 Hydroxybutyryl CoA in the cytosol. 3 hydroxyacyl CoA dehydrogenase  acetoacetyl CoA, encoded by WP_070747383.1.
- S 3 Hydroxybutyryl CoA ⇌ Crotonoyl-CoA + H2O in the cytosol. 3 hydroxyacyl CoA dehydratase  3 hydroxybutanoyl CoA, no gene assigned.
- 5-Formamido-1-(5-phospho-D-ribosyl)imidazole-4-carboxamide → H2O + IMP in the cytosol. IMP cyclohydrolase (EC 3.5.4.10), encoded by WP_070741715.1.
- 3-Phospho-D-glycerate ⇌ D-Glycerate 2-phosphate in the cytosol. Phosphoglycerate mutase (EC 5.4.2.12), encoded by WP_070744617.1 or WP_070746489.1.
- L-Glutamate + N-Succinyl-2-L-amino-6-oxoheptanedioate → 2-Oxoglutarate + N-Succinyl-LL-2,6-diaminoheptanedioate in the cytosol. Succinyldiaminopimelate transaminase (EC 2.6.1.17), encoded by WP_070747319.1.
- D-Fructose → D-Glucose in the cytosol. Xylose isomerase (EC 5.3.1.5), encoded by WP_083326141.1.